Streptomycin biosynthesis - Pseudomonas alkylphenolica
KEGG pathway palk00521
Organism: Pseudomonas alkylphenolica (Prokaryotes > Bacteria > other Gammaproteobacteria > Pseudomonas)
Genes are placed on KEGG's reference pathway by orthology. The organism may not use every step.
Class: Metabolism > Biosynthesis of other secondary metabolites

[dTDP-L-Rha biosynthesis, Glc-1P => dTDP-L-Rha (module M00793, complete in this genome)]
1) D-Glucose 1-phosphate => dTDP-glucose. dTTP + D-Glucose 1-phosphate <=> Diphosphate + dTDP-glucose (R02328, EC 2.7.7.24). Catalysed by glucose-1-phosphate thymidylyltransferase: PSAKL28_02880.
2) dTDP-glucose => dTDP-4-oxo-6-deoxy-D-glucose. dTDP-glucose <=> dTDP-4-oxo-6-deoxy-D-glucose + H2O (R06513, EC 4.2.1.46). Catalysed by dTDP-glucose 4,6-dehydratase: PSAKL28_02890.
3) dTDP-4-oxo-6-deoxy-D-glucose <=> dTDP-4-dehydro-beta-L-rhamnose (R06514, EC 5.1.3.13). Catalysed by dTDP-4-dehydrorhamnose 3,5-epimerase: PSAKL28_02870.
4) dTDP-4-dehydro-beta-L-rhamnose => dTDP-L-rhamnose. dTDP-L-rhamnose + NADP+ <=> dTDP-4-dehydro-beta-L-rhamnose + NADPH + H+ (R02777, EC 1.1.1.133). Catalysed by dTDP-4-dehydrorhamnose reductase: PSAKL28_02860, PSAKL28_05360.

[Further reactions]
- D-Glucose 1-phosphate <=> D-Glucose 6-phosphate (R08639, EC 5.4.2.2). Catalysed by phosphoglucomutase: PSAKL28_23100; phosphomannomutase / phosphoglucomutase: PSAKL28_51510.
- 1D-myo-Inositol 3-phosphate => myo-Inositol. 1D-myo-Inositol 3-phosphate + H2O <=> myo-Inositol + Orthophosphate (R01187, EC 3.1.3.25). Catalysed by myo-inositol-1(or 4)-monophosphatase: PSAKL28_43690.
- D-Glucose => D-Glucose 6-phosphate. ATP + D-Glucose <=> ADP + D-Glucose 6-phosphate (R00299, EC 2.7.1.2). Catalysed by glucokinase: PSAKL28_42360.

[Modules complete in this genome]
- dTDP-L-Rha biosynthesis, Glc-1P => dTDP-L-Rha (M00793)
